Organism: Frieseomelitta varia. Proteins placed by automatic annotation (unreviewed entries).

Member. Genes: E2986_05447 (A0A833SA81)
  sphinganine + octadecanoyl-CoA = N-(octadecanoyl)-sphinganine + CoA + H(+) [RHEA:36547]
Member. Genes: E2986_08782 (A0A833RK30)
  UDP-alpha-D-xylose + an N-acylsphing-4-enine = a beta-D-xylosyl-(1<->1')-N-acylsphing-4-enine + UDP + H(+) [RHEA:70243]
  N-(9Z-octadecenoyl)-sphing-4-enine + UDP-alpha-D-xylose = beta-D-xylosyl-(1<->1')-N-(9Z-octadecenoyl)-sphing-4-enine + UDP + H(+) [RHEA:70247]

Pathway: sphingolipid metabolism (lipid metabolism) in Frieseomelitta varia.
